AGORA2 Lachnospiraceae nov ERR1022402: Pyrimidine catabolism
Organism: Lachnospiraceae nov ERR1022402
11 reactions and 8 genes.
Reactions are grouped by the subsystem they have in other AGORA2 strains.

reaction | equation | compartment | EC | gene rule | PMID
DCMPDA: DCMP Deaminase | dCMP + H2O + H+ <-> dUMP + Ammonium | cytoplasm | 3.5.4.12 | ERR1022402.contigs.RAST.CDS.3228 | -
NTD1: 5-Nucleotidase (dUMP) | dUMP + H2O -> Deoxyuridine + phosphate | cytoplasm | 3.1.3.5, 3.1.3.89 | ERR1022402.contigs.RAST.CDS.2695 or ERR1022402.contigs.RAST.CDS.3220 | -
DUTPDP: DUTP Diphosphatase | dUTP + H2O -> dUMP + H+ + Diphosphate | cytoplasm | 3.6.1.-, 3.6.1.23, 3.6.1.9 | ERR1022402.contigs.RAST.CDS.463 or ERR1022402.contigs.RAST.CDS.2921 | -
NTD3: 5-Nucleotidase (dCMP) | dCMP + H2O -> Deoxycytidine + phosphate | cytoplasm | 3.1.3.5, 3.1.3.89 | ERR1022402.contigs.RAST.CDS.3220 or ERR1022402.contigs.RAST.CDS.2695 | -
DCYTD: Deoxycytidine Deaminase | Deoxycytidine + H2O + H+ -> Deoxyuridine + Ammonium | cytoplasm | 3.5.4.5 | ERR1022402.contigs.RAST.CDS.2755 | -
NTD4: 5-Nucleotidase (CMP) | CMP + H2O -> Cytidine + phosphate | cytoplasm | 3.1.3.5, 3.1.3.91 | ERR1022402.contigs.RAST.CDS.3220 or ERR1022402.contigs.RAST.CDS.2695 | -
CYTD: Cytidine Deaminase | Cytidine + H2O + H+ -> Ammonium + Uridine | cytoplasm | 3.5.4.5 | ERR1022402.contigs.RAST.CDS.2755 | -
PYNP2r: Pyrimidine-Nucleoside Phosphorylase (Uracil) | phosphate + Uridine <-> alpha-D-Ribose 1-phosphate + uracil | cytoplasm | 2.4.2.2, 2.4.2.3 | ERR1022402.contigs.RAST.CDS.2262 | -
NTD5: 5-Nucleotidase (dTMP) | dTMP + H2O -> phosphate + Thymidine | cytoplasm | 3.1.3.35, 3.1.3.5, 3.1.3.89 | ERR1022402.contigs.RAST.CDS.3220 or ERR1022402.contigs.RAST.CDS.2695 | -
UP4GH: P1,P4-Bis(5-nucleosyl)-tetraphosphate nucleotidohydrolase | H2O + P1,P4-Bis(5-uridyl) tetraphosphate; UppppU <-> 2 H+ + UMP + UTP | cytoplasm | 3.6.1.17 | ERR1022402.contigs.RAST.CDS.3171 | -
NTD2: 5-Nucleotidase (UMP) | H2O + UMP -> phosphate + Uridine | cytoplasm | 3.1.3.5 | ERR1022402.contigs.RAST.CDS.3220 or ERR1022402.contigs.RAST.CDS.2695 | -